MapMan bin: Multi-process regulation > G-protein-dependent signalling > G-protein signalling regulator (RGS1)
Species: Erigeron canadensis
Database: MapMan bin assignment (PLAZA 5.0)
Identifier: 27.9.3
Parent bin: Multi-process regulation > G-protein-dependent signalling

Genes assigned to this bin (1):
- ECA233G0282
